# Folate biosynthesis - Spongiibacter sp. IMCC21906
KEGG pathway spoi00790
Organism: Spongiibacter sp. IMCC21906 (Prokaryotes > Bacteria > other Gammaproteobacteria > Spongiibacter)
Projected from a reference pathway through KEGG orthologs, so not all of it need apply to this organism.
Class: Metabolism > Metabolism of cofactors and vitamins

## Tetrahydrofolate biosynthesis, GTP => THF (module M00126, complete in this genome)
Step 1: GTP => Formamidopyrimidine nucleoside triphosphate. GTP + H2O <=> Formamidopyrimidine nucleoside triphosphate (R00428, EC 3.5.4.16). Catalysed by GTP cyclohydrolase IA: IMCC21906_02205.
Step 2: Formamidopyrimidine nucleoside triphosphate => 2,5-Diaminopyrimidine nucleoside triphosphate. Formamidopyrimidine nucleoside triphosphate + H2O <=> 2,5-Diaminopyrimidine nucleoside triphosphate + Formate (R05046, EC 3.5.4.16). Catalysed by GTP cyclohydrolase IA: IMCC21906_02205.
Step 3: 2,5-Diaminopyrimidine nucleoside triphosphate <=> 2,5-Diamino-6-(5'-triphosphoryl-3',4'-trihydroxy-2'-oxopentyl)-amino-4-oxopyrimidine (R05048, EC 3.5.4.16). Catalysed by GTP cyclohydrolase IA: IMCC21906_02205.
Step 4: 2,5-Diamino-6-(5'-triphosphoryl-3',4'-trihydroxy-2'-oxopentyl)-amino-4-oxopyrimidine => 7,8-Dihydroneopterin 3'-triphosphate. 7,8-Dihydroneopterin 3'-triphosphate + H2O <=> 2,5-Diamino-6-(5'-triphosphoryl-3',4'-trihydroxy-2'-oxopentyl)-amino-4-oxopyrimidine (R04639, EC 3.5.4.16). Catalysed by GTP cyclohydrolase IA: IMCC21906_02205.
Step 5: 7,8-Dihydroneopterin 3'-triphosphate => Dihydroneopterin phosphate. Reaction R04638. No gene is listed for this step.
Step 6: Dihydroneopterin phosphate => 7,8-Dihydroneopterin. Reaction R04621. No gene is listed for this step.
- Alternative to steps 5-6: 7,8-Dihydroneopterin 3'-triphosphate => 7,8-Dihydroneopterin. 7,8-Dihydroneopterin 3'-triphosphate + 3 H2O <=> 7,8-Dihydroneopterin + 3 Orthophosphate (R04620, EC 3.1.3.1). Catalysed by alkaline phosphatase: IMCC21906_01581; alkaline phosphatase D: IMCC21906_01245, IMCC21906_02782.
Step 7: 7,8-Dihydroneopterin => 6-(Hydroxymethyl)-7,8-dihydropterin. 7,8-Dihydroneopterin <=> Glycolaldehyde + 6-(Hydroxymethyl)-7,8-dihydropterin (R03504, EC 4.1.2.25). Catalysed by 7,8-dihydroneopterin aldolase/epimerase/oxygenase: IMCC21906_01670.
Step 8: 6-(Hydroxymethyl)-7,8-dihydropterin => 6-Hydroxymethyl-7,8-dihydropterin diphosphate. ATP + 6-(Hydroxymethyl)-7,8-dihydropterin <=> AMP + 6-Hydroxymethyl-7,8-dihydropterin diphosphate (R03503, EC 2.7.6.3). Catalysed by 2-amino-4-hydroxy-6-hydroxymethyldihydropteridine diphosphokinase: IMCC21906_01671, IMCC21906_00865.
Step 9: From the product of step 7: 6-(Hydroxymethyl)-7,8-dihydropterin => Dihydropteroate. 6-(Hydroxymethyl)-7,8-dihydropterin + 4-Aminobenzoate <=> Dihydropteroate + H2O (R03066, EC 2.5.1.15). Catalysed by dihydropteroate synthase: IMCC21906_03128.
Step 10: From the product of step 8: 6-Hydroxymethyl-7,8-dihydropterin diphosphate => Dihydropteroate. 6-Hydroxymethyl-7,8-dihydropterin diphosphate + 4-Aminobenzoate <=> Diphosphate + Dihydropteroate (R03067, EC 2.5.1.15). Catalysed by dihydropteroate synthase: IMCC21906_03128.
Step 11: Dihydropteroate => Dihydrofolate. ATP + Dihydropteroate + L-Glutamate <=> ADP + Orthophosphate + Dihydrofolate (R02237, EC 6.3.2.12, 6.3.2.17). Catalysed by dihydrofolate synthase / folylpolyglutamate synthase: IMCC21906_02297.
Step 12: Dihydrofolate <=> Tetrahydrofolate. Tetrahydrofolate + NAD+ <=> Dihydrofolate + NADH + H+ (R00936, EC 1.5.1.3). Catalysed by dihydrofolate reductase: IMCC21906_00798. Alternatively: Tetrahydrofolate + NADP+ <=> Dihydrofolate + NADPH + H+ (R00939, EC 1.5.1.3). Catalysed by dihydrofolate reductase: IMCC21906_00798.

## PreQ1 biosynthesis, GTP => 7-Aminomethyl-7-deazaguanine (module M00988, complete in this genome)
Step 1: GTP => Formamidopyrimidine nucleoside triphosphate. Reaction R00428 (IMCC21906_02205), as in step 1 of module M00126.
Step 2: Formamidopyrimidine nucleoside triphosphate => 2,5-Diaminopyrimidine nucleoside triphosphate. Reaction R05046 (IMCC21906_02205), as in step 2 of module M00126.
Step 3: 2,5-Diaminopyrimidine nucleoside triphosphate => 2,5-Diamino-6-(5'-triphosphoryl-3',4'-trihydroxy-2'-oxopentyl)-amino-4-oxopyrimidine. Reaction R05048 (IMCC21906_02205), as in step 3 of module M00126.
Step 4: 2,5-Diamino-6-(5'-triphosphoryl-3',4'-trihydroxy-2'-oxopentyl)-amino-4-oxopyrimidine => 7,8-Dihydroneopterin 3'-triphosphate. Reaction R04639 (IMCC21906_02205), as in step 4 of module M00126.
Step 5: 7,8-Dihydroneopterin 3'-triphosphate => 6-Carboxy-5,6,7,8-tetrahydropterin. 7,8-Dihydroneopterin 3'-triphosphate + H2O <=> 6-Carboxy-5,6,7,8-tetrahydropterin + Acetaldehyde + Triphosphate (R09959, EC 4.1.2.50). Catalysed by 6-pyruvoyltetrahydropterin/6-carboxytetrahydropterin synthase: IMCC21906_02802, IMCC21906_02523.
Step 6: 6-Carboxy-5,6,7,8-tetrahydropterin => 7-Carboxy-7-carbaguanine. 6-Carboxy-5,6,7,8-tetrahydropterin <=> 7-Carboxy-7-carbaguanine + Ammonia (R10002, EC 4.3.99.3). Catalysed by 7-carboxy-7-deazaguanine synthase: IMCC21906_02751.
Step 7: 7-Carboxy-7-carbaguanine => 7-Cyano-7-carbaguanine. 2 ATP + Ammonia + 7-Carboxy-7-carbaguanine <=> 2 AMP + 2 Diphosphate + 7-Cyano-7-carbaguanine (R09978, EC 6.3.4.20). Catalysed by 7-cyano-7-deazaguanine synthase: IMCC21906_02750.
Step 8: 7-Cyano-7-carbaguanine => 7-Aminomethyl-7-carbaguanine. 7-Aminomethyl-7-carbaguanine + 2 NADP+ <=> 7-Cyano-7-carbaguanine + 2 NADPH + 2 H+ (R07605, EC 1.7.1.13). Catalysed by 7-cyano-7-deazaguanine reductase: IMCC21906_02180.

## Molybdenum cofactor biosynthesis, GTP => molybdenum cofactor (module M00880, complete in this genome)
Step 1: GTP => (8S)-3',8-Cyclo-7,8-dihydroguanosine 5'-triphosphate. GTP + S-Adenosyl-L-methionine + Reduced acceptor <=> (8S)-3',8-Cyclo-7,8-dihydroguanosine 5'-triphosphate + 5'-Deoxyadenosine + L-Methionine + Acceptor (R09394, EC 4.1.99.22). Catalysed by GTP 3',8-cyclase: IMCC21906_00569.
Step 2: (8S)-3',8-Cyclo-7,8-dihydroguanosine 5'-triphosphate => Precursor Z. (8S)-3',8-Cyclo-7,8-dihydroguanosine 5'-triphosphate + H2O <=> Precursor Z + Diphosphate (R11372, EC 4.6.1.17). Catalysed by cyclic pyranopterin monophosphate synthase: IMCC21906_01961.
Step 3: Precursor Z => Molybdopterin. Precursor Z + 2 Thiocarboxy-[sulfur-carrier protein] <=> Molybdopterin + 2 Sulfur-carrier protein (R09395, EC 2.8.1.12). Catalysed by molybdopterin synthase catalytic subunit: IMCC21906_01963.
Step 4: Molybdopterin => Adenylated molybdopterin. ATP + Molybdopterin <=> Diphosphate + Adenylated molybdopterin (R09726, EC 2.7.7.75). Catalysed by molybdopterin adenylyltransferase: IMCC21906_00946.
Step 5: Adenylated molybdopterin => Molybdoenzyme molybdenum cofactor. Adenylated molybdopterin + Molybdate <=> Molybdoenzyme molybdenum cofactor + AMP + H2O (R09735, EC 2.10.1.1). Catalysed by molybdopterin molybdotransferase: IMCC21906_00947.

## Further reactions
- GTP => 2,5-Diamino-6-(5-phospho-D-ribosylamino)pyrimidin-4(3H)-one. GTP + 4 H2O <=> Formate + 2,5-Diamino-6-(5-phospho-D-ribosylamino)pyrimidin-4(3H)-one + 2 Orthophosphate (R00425, EC 3.5.4.25). Catalysed by GTP cyclohydrolase II: IMCC21906_00736; 3,4-dihydroxy 2-butanone 4-phosphate synthase / GTP cyclohydrolase II: IMCC21906_00708.
- 7,8-Dihydroneopterin 3'-triphosphate => 6-Pyruvoyltetrahydropterin. 7,8-Dihydroneopterin 3'-triphosphate <=> 6-Pyruvoyltetrahydropterin + Triphosphate (R04286, EC 4.2.3.12). Catalysed by 6-pyruvoyltetrahydropterin/6-carboxytetrahydropterin synthase: IMCC21906_02802, IMCC21906_02523.
- 7,8-Dihydroneopterin => 7,8-Dihydroxanthopterin. 7,8-Dihydroneopterin + Oxygen <=> 7,8-Dihydroxanthopterin + Formate + Glycolaldehyde (R11037, EC 1.13.11.81). Catalysed by 7,8-dihydroneopterin aldolase/epimerase/oxygenase: IMCC21906_01670.
- 7,8-Dihydroneopterin <=> 7,8-Dihydromonapterin (R11073, EC 5.1.99.8). Catalysed by 7,8-dihydroneopterin aldolase/epimerase/oxygenase: IMCC21906_01670.
- Dihydrofolate <=> Folate. Dihydrofolate + NAD+ <=> Folate + NADH + H+ (R02235, EC 1.5.1.3). Catalysed by dihydrofolate reductase: IMCC21906_00798.
- Folate => Tetrahydrofolate. Tetrahydrofolate + 2 NAD+ <=> Folate + 2 NADH + 2 H+ (R00937, EC 1.5.1.3). Catalysed by dihydrofolate reductase: IMCC21906_00798.
- Tetrahydrofolate <=> THF-L-glutamate. ATP + Tetrahydrofolate + L-Glutamate <=> ADP + Orthophosphate + THF-L-glutamate (R00942, EC 6.3.2.17). Catalysed by dihydrofolate synthase / folylpolyglutamate synthase: IMCC21906_02297.
- Folate => Tetrahydrofolate. Tetrahydrofolate + 2 NADP+ <=> Folate + 2 NADPH + 2 H+ (R00940, EC 1.5.1.3). Catalysed by dihydrofolate reductase: IMCC21906_00798.
- Dihydrofolate <=> Folate. Dihydrofolate + NADP+ <=> Folate + NADPH + H+ (R02236, EC 1.5.1.3). Catalysed by dihydrofolate reductase: IMCC21906_00798.
- 4a-Hydroxytetrahydrobiopterin => Dihydrobiopterin. 4a-Hydroxytetrahydrobiopterin <=> Dihydrobiopterin + H2O (R04734, EC 4.2.1.96). Catalysed by 4a-hydroxytetrahydrobiopterin dehydratase: IMCC21906_02175.
- 7,8-Dihydrobiopterin => Tetrahydrobiopterin. Tetrahydrobiopterin + NADP+ <=> 7,8-Dihydrobiopterin + NADPH + H+ (R11765, EC 1.5.1.3). Catalysed by dihydrofolate reductase: IMCC21906_00798.
- Molybdoenzyme molybdenum cofactor => Guanylyl molybdenum cofactor. Molybdoenzyme molybdenum cofactor + GTP <=> Guanylyl molybdenum cofactor + Diphosphate (R11581, EC 2.7.7.77). Catalysed by molybdenum cofactor guanylyltransferase: IMCC21906_01845.
- Molybdoenzyme molybdenum cofactor => Cytidylyl molybdenum cofactor. Molybdoenzyme molybdenum cofactor + CTP <=> Cytidylyl molybdenum cofactor + Diphosphate (R11582, EC 2.7.7.76). Catalysed by molybdenum cofactor cytidylyltransferase: IMCC21906_02310.
- Chorismate => 4-Amino-4-deoxychorismate. Chorismate + L-Glutamine <=> 4-Amino-4-deoxychorismate + L-Glutamate (R01716, EC 2.6.1.85). Catalysed by para-aminobenzoate synthetase component I: IMCC21906_01979.
- 4-Amino-4-deoxychorismate => 4-Aminobenzoate. 4-Amino-4-deoxychorismate <=> 4-Aminobenzoate + Pyruvate (R05553, EC 4.1.3.38). Catalysed by 4-amino-4-deoxychorismate lyase: IMCC21906_02154.
- 5,6,7,8-Tetrahydromethanopterin => Tetrahydrosarcinapterin. ATP + 5,6,7,8-Tetrahydromethanopterin + L-Glutamate <=> ADP + Orthophosphate + Tetrahydrosarcinapterin (R09594, EC 6.3.2.33). Catalysed by tetrahydromethanopterin:alpha-L-glutamate ligase: IMCC21906_01613.
- THF-polyglutamate <=> THF-polyglutamate. ATP + THF-polyglutamate(n) + L-Glutamate <=> ADP + Orthophosphate + THF-polyglutamate(n+1) (R04241, EC 6.3.2.17). Catalysed by dihydrofolate synthase / folylpolyglutamate synthase: IMCC21906_02297.

## Modules complete in this genome
- Tetrahydrofolate biosynthesis, GTP => THF (M00126)
- Molybdenum cofactor biosynthesis, GTP => molybdenum cofactor (M00880)
- PreQ1 biosynthesis, GTP => 7-Aminomethyl-7-deazaguanine (M00988)
